One subsystem of EMBL GEMs Thiothrix eikelboomii ATCC 49788, a genome-scale metabolic model of Thiothrix eikelboomii ATCC 49788: 3 reactions and 4 genes.
The model file names no subsystems; reactions are grouped by the subsystem or pathway that their identifiers have in BiGG, VMH, KEGG or MetaCyc, so a group may be only a fragment of its pathway.

reaction | equation | compartment | EC | gene rule | PMID
Ornithine transacetylase | N2-Acetyl-L-ornithine + L-Glutamate <-> N-Acetyl-L-glutamate + Ornithine | cytosol | 2.3.1.35 | WP_078920704.1 or WP_078921243.1 | -
Phenylacetate-CoA ligase (hydroxyphenylacetate) | ATP + CoA + 4-Hydroxyphenylacetate -> AMP + Diphosphate + 4 Hydroxyphenylacetyl CoA C29H42N7O18P3S | cytosol | 6.2.1.- | WP_078920822.1 | -
Phosphoserine:homoserine phosphotransferase | L-Homoserine + O-Phospho-L-serine -> O-Phospho-L-homoserine + L-Serine | cytosol | - | WP_078921967.1 | -

Genes: WP_078920704.1, WP_078921243.1, WP_078920822.1, WP_078921967.1

Subsystem: Amino Acid Metabolism